RrC2041_p2 targets
Raphanus raphanistrum, PlantRegMap

Method: promoter scan with the factor's binding motif, no further support

Genes with the motif in their promoter (685):
RrC10006_p2 RrC1003_p7 RrC1004_p1 RrC10061_p1 RrC10086_p1 RrC10108_p3 RrC10144_p2 RrC10165_p3 RrC101_p6 RrC1020_p4 RrC10299_p1 RrC102_p8 RrC10330_p1 RrC10335_p1 RrC10394_p1 RrC10455_p1 RrC10490_p1 RrC1053_p5 RrC1057_p4 RrC1058_p3 RrC10611_p1 RrC1069_p2 RrC106_p3 RrC10746_p3 RrC1075_p5
RrC10836_p1 RrC1084_p3 RrC1088_p1 RrC1089_p2 RrC10_p8 RrC11010_p1 RrC1102_p1 RrC11042_p1 RrC11099_p1 RrC11118_p3 RrC1112_p3 RrC11142_p2 RrC11146_p2 RrC1114_p2 RrC1120_p1 RrC1120_p2 RrC11213_p2 RrC11219_p1 RrC1125_p3 RrC11369_p1 RrC11477_p1 RrC11519_p2 RrC11519_p3 RrC11593_p1 RrC11593_p3
RrC1160_p4 RrC1161_p2 RrC116_p3 RrC11711_p1 RrC11714_p2 RrC11726_p2 RrC1174_p3 RrC117_p6 RrC11810_p1 RrC11827_p1 RrC11868_p1 RrC11869_p2 RrC11928_p1 RrC1193_p2 RrC1198_p4 RrC12036_p1 RrC12096_p1 RrC12173_p2 RrC1219_p3 RrC122_p5 RrC12338_p1 RrC12395_p1 RrC12419_p2 RrC1245_p4 RrC12474_p1
RrC12520_p1 RrC1254_p5 RrC12555_p1 RrC12555_p2 RrC12606_p1 RrC12661_p1 RrC1273_p4 RrC1284_p7 RrC12860_p1 RrC12960_p1 RrC1299_p3 RrC1299_p4 RrC13002_p1 RrC13042_p1 RrC1319_p7 RrC13225_p1 RrC1324_p3 RrC132_p7 RrC1332_p2 RrC1332_p4 RrC1333_p5 RrC13378_p1 RrC13448_p1 RrC13532_p1 RrC1358_p1
RrC13670_p1 RrC136_p2 RrC1372_p1 RrC137_p3 RrC13805_p1 RrC13812_p1 RrC138_p7 RrC13957_p1 RrC13_p4 RrC1406_p3 RrC1407_p3 RrC1414_p4 RrC14266_p1 RrC142_p6 RrC142_p8 RrC14313_p1 RrC14327_p1 RrC1433_p3 RrC1436_p2 RrC1436_p6 RrC14398_p1 RrC1444_p2 RrC1452_p1 RrC1454_p5 RrC1454_p6
RrC14579_p2 RrC145_p7 RrC14644_p1 RrC14653_p1 RrC146_p7 RrC1494_p2 RrC1501_p4 RrC15092_p2 RrC15153_p1 RrC1516_p7 RrC1519_p5 RrC151_p5 RrC151_p7 RrC15348_p1 RrC15385_p1 RrC15434_p1 RrC15462_p1 RrC1555_p3 RrC1576_p1 RrC157_p8 RrC15828_p1 RrC1584_p1 RrC1600_p2 RrC1602_p4 RrC16076_p2
RrC16091_p2 RrC16117_p2 RrC1614_p3 RrC1616_p3 RrC16188_p2 RrC16396_p1 RrC16425_p1 RrC1649_p4 RrC1656_p3 RrC165_p6 RrC165_p9 RrC16612_p1 RrC16657_p1 RrC16662_p1 RrC16810_p1 RrC1682_p6 RrC1699_p7 RrC1729_p1 RrC1739_p2 RrC1749_p1 RrC175_p6 RrC1761_p1 RrC17660_p1 RrC1794_p4 RrC18072_p1
RrC180_p2 RrC1822_p4 RrC18346_p2 RrC18377_p1 RrC18380_p1 RrC18409_p1 RrC1844_p5 RrC18458_p1 RrC18516_p2 RrC1859_p8 RrC1869_p1 RrC18747_p1 RrC1876_p3 RrC1879_p2 RrC187_p6 RrC187_p7 RrC18818_p1 RrC18849_p1 RrC18871_p1 RrC18997_p1 RrC1913_p4 RrC1917_p4 RrC19315_p1 RrC1949_p1 RrC1950_p4
RrC1950_p5 RrC19512_p1 RrC19566_p1 RrC1957_p4 RrC19608_p1 RrC19621_p2 RrC1973_p1 RrC1975_p4 RrC19773_p1 RrC19811_p2 RrC198_p9 RrC19908_p1 RrC1991_p4 RrC19996_p1 RrC2013_p1 RrC203_p2 RrC2041_p2 RrC20421_p1 RrC2046_p4 RrC20558_p1 RrC2063_p4 RrC2065_p4 RrC20813_p2 RrC20821_p1 RrC2083_p4
RrC20902_p1 RrC2090_p5 RrC2094_p2 RrC2118_p4 RrC2121_p4 RrC2132_p2 RrC2140_p3 RrC2143_p1 RrC2146_p2 RrC21564_p2 RrC21759_p1 RrC21811_p2 RrC2188_p5 RrC2195_p1 RrC2196_p3 RrC2199_p2 RrC2216_p1 RrC2227_p1 RrC2235_p4 RrC2241_p1 RrC2254_p6 RrC22643_p2 RrC22643_p3 RrC22654_p1 RrC22689_p1
RrC226_p4 RrC228_p2 RrC228_p3 RrC2292_p2 RrC2294_p2 RrC229_p6 RrC22_p12 RrC23132_p1 RrC231_p10 RrC23335_p1 RrC233_p6 RrC23401_p1 RrC2354_p5 RrC235_p7 RrC2364_p1 RrC2375_p2 RrC23764_p1 RrC23819_p1 RrC23924_p1 RrC23_p12 RrC23_p16 RrC23_p5 RrC2405_p3 RrC2407_p1 RrC2412_p2
RrC2422_p2 RrC24234_p1 RrC24281_p1 RrC2430_p2 RrC2445_p4 RrC24523_p1 RrC2458_p4 RrC24707_p1 RrC24740_p1 RrC24749_p1 RrC2481_p2 RrC2482_p3 RrC24840_p1 RrC2497_p4 RrC2502_p3 RrC2537_p4 RrC25548_p1 RrC2556_p1 RrC255_p3 RrC2573_p2 RrC2579_p4 RrC2581_p1 RrC2585_p3 RrC25931_p1 RrC2595_p3
RrC25_p1 RrC25_p5 RrC26122_p1 RrC2613_p5 RrC2621_p1 RrC26331_p1 RrC2638_p1 RrC26529_p1 RrC26616_p1 RrC2663_p3 RrC26911_p1 RrC2726_p2 RrC27312_p1 RrC27466_p1 RrC27514_p1 RrC27719_p1 RrC2773_p3 RrC2773_p4 RrC2787_p1 RrC2791_p2 RrC2791_p3 RrC2816_p4 RrC28472_p1 RrC2858_p2 RrC2870_p1
RrC2872_p2 RrC28748_p1 RrC29167_p1 RrC2919_p2 RrC2930_p3 RrC2935_p1 RrC2935_p2 RrC29481_p1 RrC29638_p1 RrC2965_p2 RrC2981_p1 RrC2983_p1 RrC29_p1 RrC2_p9 RrC3029_p1 RrC30313_p1 RrC304_p2 RrC305_p7 RrC3064_p1 RrC3092_p2 RrC3097_p3 RrC30_p7 RrC31026_p1 RrC3107_p1 RrC3108_p1
RrC31366_p1 RrC31373_p1 RrC3152_p1 RrC3152_p3 RrC3159_p2 RrC31676_p1 RrC317_p3 RrC31930_p1 RrC319_p3 RrC3213_p3 RrC3226_p3 RrC3227_p1 RrC3228_p4 RrC3244_p3 RrC3290_p3 RrC32940_p1 RrC3314_p1 RrC3317_p4 RrC3341_p5 RrC33474_p1 RrC33564_p1 RrC336_p7 RrC3374_p1 RrC3380_p3 RrC33849_p1
RrC338_p5 RrC3390_p1 RrC340_p6 RrC3411_p1 RrC3415_p3 RrC34272_p1 RrC34366_p1 RrC3443_p3 RrC3459_p1 RrC3479_p2 RrC347_p7 RrC34_p8 RrC35228_p1 RrC35343_p1 RrC3569_p1 RrC3581_p3 RrC3596_p1 RrC3602_p1 RrC3608_p4 RrC3621_p2 RrC3653_p2 RrC3655_p3 RrC3673_p2 RrC3705_p1 RrC3721_p2
RrC3742_p1 RrC3757_p2 RrC375_p2 RrC3762_p3 RrC376_p9 RrC37985_p1 RrC379_p3 RrC383_p6 RrC3845_p1 RrC3846_p2 RrC38685_p1 RrC387_p5 RrC3881_p2 RrC389_p3 RrC3905_p3 RrC392_p1 RrC3972_p2 RrC39740_p1 RrC397_p9 RrC3998_p1 RrC4013_p4 RrC4017_p2 RrC401_p7 RrC4036_p1 RrC405_p2
RrC4099_p2 RrC40_p1 RrC4115_p2 RrC4138_p3 RrC414_p2 RrC4161_p2 RrC4168_p1 RrC416_p2 RrC4175_p3 RrC4222_p1 RrC42286_p1 RrC4229_p2 RrC427_p5 RrC42842_p1 RrC4287_p2 RrC428_p2 RrC428_p8 RrC429_p5 RrC4300_p2 RrC4346_p2 RrC4349_p1 RrC435_p8 RrC439_p2 RrC4403_p2 RrC4410_p1
RrC4423_p2 RrC4453_p3 RrC4455_p2 RrC4466_p1 RrC4479_p2 RrC4510_p2 RrC4528_p1 RrC4570_p3 RrC4577_p2 RrC4586_p1 RrC4628_p3 RrC465_p6 RrC465_p8 RrC465_p9 RrC4684_p1 RrC46_p6 RrC4707_p1 RrC473_p1 RrC4752_p1 RrC4760_p1 RrC4760_p2 RrC4764_p2 RrC4771_p1 RrC4771_p2 RrC4898_p3
RrC4909_p2 RrC4940_p1 RrC4942_p1 RrC4943_p1 RrC494_p7 RrC4969_p2 RrC4_p8 RrC5000_p2 RrC500_p4 RrC5067_p2 RrC5080_p2 RrC5085_p2 RrC5114_p2 RrC5135_p3 RrC5215_p1 RrC522_p5 RrC5236_p1 RrC52507_p1 RrC5253_p1 RrC530_p3 RrC530_p4 RrC531_p2 RrC53288_p1 RrC5372_p1 RrC5402_p1
RrC542_p1 RrC5467_p2 RrC546_p10 RrC546_p5 RrC553_p1 RrC5567_p2 RrC5593_p1 RrC5616_p1 RrC5625_p4 RrC5649_p2 RrC5654_p1 RrC5670_p4 RrC5687_p1 RrC5691_p2 RrC5709_p3 RrC571_p4 RrC5727_p2 RrC5765_p1 RrC5768_p1 RrC5806_p1 RrC5825_p2 RrC5832_p1 RrC5842_p1 RrC5942_p2 RrC5949_p1
RrC5992_p1 RrC6014_p2 RrC6025_p1 RrC606_p10 RrC6104_p1 RrC610_p2 RrC6139_p1 RrC6153_p2 RrC6153_p3 RrC6163_p2 RrC6172_p1 RrC6213_p2 RrC6268_p2 RrC62_p3 RrC6324_p3 RrC633_p3 RrC6359_p1 RrC635_p3 RrC6422_p1 RrC6443_p1 RrC6461_p1 RrC650_p3 RrC651_p5 RrC6520_p1 RrC6543_p1
RrC6547_p2 RrC657_p3 RrC657_p4 RrC6598_p1 RrC65_p7 RrC6606_p2 RrC6677_p2 RrC6678_p1 RrC6717_p1 RrC6720_p1 RrC6721_p2 RrC672_p1 RrC677_p2 RrC6813_p1 RrC6957_p4 RrC6967_p2 RrC6996_p1 RrC69_p2 RrC7005_p1 RrC7017_p1 RrC707_p1 RrC7094_p1 RrC7126_p2 RrC7130_p1 RrC7130_p2
RrC7183_p1 RrC7212_p1 RrC7213_p1 RrC7219_p2 RrC7259_p2 RrC731_p1 RrC7343_p1 RrC7346_p2 RrC734_p2 RrC738_p5 RrC73_p1 RrC740_p1 RrC7425_p3 RrC7435_p1 RrC743_p2 RrC7454_p2 RrC7499_p1 RrC7511_p3 RrC7534_p1 RrC7559_p1 RrC755_p4 RrC7567_p2 RrC7587_p1 RrC7587_p2 RrC7608_p2
RrC7608_p3 RrC7757_p1 RrC7771_p1 RrC7783_p2 RrC77_p5 RrC781_p1 RrC781_p2 RrC7951_p1 RrC7979_p1 RrC7999_p1 RrC800_p4 RrC8016_p1 RrC801_p6 RrC8051_p1 RrC805_p5 RrC8077_p2 RrC807_p8 RrC810_p3 RrC8123_p3 RrC814_p5 RrC814_p7 RrC8154_p2 RrC8207_p1 RrC827_p1 RrC8283_p3
RrC828_p5 RrC82_p4 RrC8332_p2 RrC8424_p1 RrC844_p6 RrC8471_p1 RrC8526_p1 RrC8533_p2 RrC863_p1 RrC86_p8 RrC870_p4 RrC8737_p2 RrC875_p5 RrC8792_p1 RrC883_p1 RrC8850_p2 RrC8889_p1 RrC888_p9 RrC9020_p1 RrC9025_p1 RrC904_p4 RrC908_p1 RrC9112_p1 RrC911_p1 RrC914_p5
RrC9158_p1 RrC9201_p2 RrC921_p2 RrC9221_p1 RrC9282_p1 RrC92_p4 RrC9307_p1 RrC9352_p2 RrC9358_p3 RrC9395_p1 RrC941_p3 RrC9432_p2 RrC945_p2 RrC950_p1 RrC9529_p3 RrC955_p1 RrC955_p6 RrC9599_p1 RrC9660_p1 RrC966_p3 RrC966_p4 RrC970_p2 RrC9719_p2 RrC972_p2 RrC973_p3
RrC979_p2 RrC97_p2 RrC9824_p1 RrC9826_p2 RrC9826_p3 RrC987_p1 RrC9897_p1 RrC9935_p1 RrC993_p6 RrC9970_p1
